Organism: Histidinibacterium lentulum. Proteins placed by automatic annotation (unreviewed entries).

Member: phosphogluconate dehydratase (EC 4.2.1.12). Genes: edd (EAT49_12940, A0A3N2QYH8)
  6-phospho-D-gluconate = 2-dehydro-3-deoxy-6-phospho-D-gluconate + H2O [RHEA:17277]

Pathway: Entner-Doudoroff pathway (carbohydrate metabolism) in Histidinibacterium lentulum.
